Organism: Agreia pratensis. Proteins placed by automatic annotation (unreviewed entries).

Sub-pathway: NH(3) and pyruvate from L-alanine
Step 1 of 1: alanine dehydrogenase (EC 1.4.1.1). Genes: SAMN06296010_1288 (A0A1X7JDM5)
  L-alanine + NAD(+) + H2O = pyruvate + NH4(+) + NADH + H(+) [RHEA:18405]

Pathway: L-alanine degradation via dehydrogenase pathway (amino-acid degradation) in Agreia pratensis.
